Purine nucleoside salvage in Flavobacterium terrigena

Class: Purine metabolism. Proteins placed by automatic annotation (unreviewed entries).

Other members. Genes: SAMN05660918_0515 (A0A1H6QGP8)
